One subsystem of EMBL GEMs Marinithermus hydrothermalis DSM 14884, a genome-scale metabolic model of Marinithermus hydrothermalis DSM 14884: 3 reactions and 3 genes.
The model file names no subsystems; reactions are grouped by the subsystem or pathway that their identifiers have in BiGG, VMH, KEGG or MetaCyc, so a group may be only a fragment of its pathway.

- DAMP + DATP <-> 2 DADP in the cytosol. Adenylate kinase (d form), encoded by WP_013704487.1.
- ATP + DIDP -> ADP + DITP in the cytosol. Nucleoside-diphosphate kinase (ATP dIDP) (EC 2.7.4.6), encoded by WP_013704999.1.
- ATP + H+ + Sulfate -> Adenosine 5'-phosphosulfate + Diphosphate in the cytosol. Sulfate adenylyltransferase (EC 2.7.7.4), encoded by WP_013704610.1.

Genes: WP_013704487.1, WP_013704999.1, WP_013704610.1

Subsystem: Nucleotides